Phosphotransferase system (PTS) - Streptomyces griseoviridis
KEGG pathway sgd02060
Organism: Streptomyces griseoviridis (Prokaryotes > Bacteria > Actinomycetota > Streptomyces)
The steps and any description are KEGG's general ones. This genome's genes are matched to them by orthology.
Class: Environmental Information Processing > Membrane transport

[Interactions and regulation (reference wiring, genes placed by orthology)]
ptsP activates ELQ87_00355 [ptsH]/ELQ87_10520 [ptsH] by phosphorylation.
ELQ87_00355 [ptsH]/ELQ87_10520 [ptsH] activates ELQ87_32875 [crr], ELQ87_24055 [nagE]/ELQ87_24060 [nagE], ELQ87_21445 [scrA] and the complex of ELQ87_00330 [ulaA] + ELQ87_00340 [ulaC] + ELQ87_00335 [ulaB] by phosphorylation.
ELQ87_32875 [crr] is linked to D-Glucose 6-phosphate (relation type not given).
ELQ87_24055 [nagE]/ELQ87_24060 [nagE] is linked to N-Acetyl-D-glucosamine 6-phosphate (relation type not given).
ELQ87_32875 [crr] is linked to Maltose 6'-phosphate/D-Glucose 6-phosphate (relation type not given).
ELQ87_21445 [scrA] is linked to Sucrose 6-phosphate (relation type not given).
ELQ87_32875 [crr] is linked to Arbutin 6-phosphate/Salicin 6-phosphate/6-Phospho-beta-D-glucosyl-(1,4)-D-glucose (relation type not given).
ELQ87_32875 [crr] is linked to N-Acetylmuramic acid 6-phosphate (relation type not given).
ELQ87_32875 [crr] is linked to alpha,alpha'-Trehalose 6-phosphate (relation type not given).
The complex of ELQ87_00330 [ulaA] + ELQ87_00340 [ulaC] + ELQ87_00335 [ulaB] is linked to L-Ascorbate 6-phosphate (relation type not given).
ELQ87_00355 [ptsH]/ELQ87_10520 [ptsH] activates ELQ87_22465 [fruA] by phosphorylation.
D-Glucose is linked to ELQ87_32875 [crr] (relation type not given).
pfkB is linked to beta-D-Fructose 1,6-bisphosphate (relation type not given).
N-Acetyl-D-glucosamine is linked to ELQ87_24055 [nagE]/ELQ87_24060 [nagE] (relation type not given).
Maltose/D-Glucose is linked to ELQ87_32875 [crr] (relation type not given).
Sucrose is linked to ELQ87_21445 [scrA] (relation type not given).
Arbutin/Salicin/Cellobiose is linked to ELQ87_32875 [crr] (relation type not given).
alpha,alpha-Trehalose is linked to ELQ87_32875 [crr] (relation type not given).
N-Acetylmuramate is linked to ELQ87_32875 [crr] (relation type not given).
Ascorbate is linked to the complex of ELQ87_00330 [ulaA] + ELQ87_00340 [ulaC] + ELQ87_00335 [ulaB] (relation type not given).

[Genes]
ptsP (ELQ87_32870): phosphoenolpyruvate--protein phosphotransferase [K08483; EC 2.7.3.9]
ELQ87_00355: HPr family phosphocarrier protein [K02784]
ELQ87_10520: HPr family phosphocarrier protein [K02784]
ELQ87_32875: PTS glucose transporter subunit IIA [K02777; EC 2.7.1.-]
ELQ87_24055: PTS sugar transporter subunit IIA [K02804; EC 2.7.1.193]
ELQ87_24060: PTS lactose transporter subunit IIC [K02804; EC 2.7.1.193]
ELQ87_21445: PTS sugar transporter subunit IIC [K02810; EC 2.7.1.211]
ELQ87_00340: PTS sugar transporter subunit IIA [K02821; EC 2.7.1.194]
ELQ87_00335: PTS sugar transporter subunit IIB [K02822; EC 2.7.1.194]
ELQ87_00330: PTS ascorbate transporter subunit IIC [K03475]
ELQ87_22465: PTS lactose transporter subunit IIC [K02770; EC 2.7.1.202]
pfkB (ELQ87_22460): 1-phosphofructokinase [K00882; EC 2.7.1.56]
